# Cell wall organisation > hemicellulose > xylan > biosynthesis > glucuronosyltransferase activities > glucuronosyltransferase (GUX)

Organism: Lotus japonicus
Source: MapMan bin assignment (PLAZA 5.0)

Genes assigned to this bin (6):
Lj1g0003390, Lj1g0020246, Lj1g0023850, Lj1g0028168, Lj5g0013827, Lj5g0023438

Identifier: 21.2.2.1.2.1
Parent bin: Cell wall organisation > hemicellulose > xylan > biosynthesis > glucuronosyltransferase activities
